Organism: Oryza sativa Indica Group. Proteins placed by automatic annotation (unreviewed entries).

Member: molybdopterin-synthase adenylyltransferase (EC 2.7.7.80); molybdopterin synthase sulfurtransferase (EC 2.8.1.11). Genes: MOCS3 (OsI_09338, A2XAQ6)
  [molybdopterin-synthase sulfur-carrier protein]-C-terminal Gly-Gly + ATP + H(+) = [molybdopterin-synthase sulfur-carrier protein]-C-terminal Gly-Gly-AMP + diphosphate [RHEA:43616]
  [molybdopterin-synthase sulfur-carrier protein]-C-terminal Gly-Gly-AMP + S-sulfanyl-L-cysteinyl-[cysteine desulfurase] + AH2 = [molybdopterin-synthase sulfur-carrier protein]-C-terminal-Gly-aminoethanethioate + L-cysteinyl-[cysteine desulfurase] + A + AMP + 2 H(+) [RHEA:48612]
Member: molybdopterin synthase sulfurtransferase (EC 2.8.1.11); molybdopterin-synthase adenylyltransferase (EC 2.7.7.80). Genes: MOCS3 (OsI_07461, B8AIQ9)
  [molybdopterin-synthase sulfur-carrier protein]-C-terminal Gly-Gly-AMP + S-sulfanyl-L-cysteinyl-[cysteine desulfurase] + AH2 = [molybdopterin-synthase sulfur-carrier protein]-C-terminal-Gly-aminoethanethioate + L-cysteinyl-[cysteine desulfurase] + A + AMP + 2 H(+) [RHEA:48612]
  [molybdopterin-synthase sulfur-carrier protein]-C-terminal Gly-Gly + ATP + H(+) = [molybdopterin-synthase sulfur-carrier protein]-C-terminal Gly-Gly-AMP + diphosphate [RHEA:43616]
Member: tRNA carboxymethyluridine synthase (EC 2.3.1.311). Genes: OsI_16373 (A2XUT6)
  uridine(34) in tRNA + acetyl-CoA + S-adenosyl-L-methionine + H2O = 5-(carboxymethyl)uridine(34) in tRNA + 5'-deoxyadenosine + L-methionine + CoA + 2 H(+) [RHEA:61020]
Other members. Genes: OsI_26488 (A2YMN8), NCS6 (OsI_02708, B8AB65), NCS6 (OsI_09038, B8AIV3), OsI_11060 (B8ALI9), OsI_10419 (B8AQ54), OsI_23845 (B8B0P0), OsI_23846 (B8B0P1), OsI_25925 (B8B5X5)

Pathway: 5-methoxycarbonylmethyl-2-thiouridine-tRNA biosynthesis (trna modification) in Oryza sativa Indica Group.
